Organism: Oxalicibacterium flavum. Proteins placed by automatic annotation (unreviewed entries).

Sub-pathway: 5-aminolevulinate from L-glutamyl-tRNA(Glu)
Step 1 of 2: glutamyl-tRNA reductase (EC 1.2.1.70). Genes: hemA (GCM10007205_04490, A0A8J2UMN4)
  (S)-4-amino-5-oxopentanoate + tRNA(Glu) + NADP(+) = L-glutamyl-tRNA(Glu) + NADPH + H(+) [RHEA:12344]
Step 2 of 2: glutamate-1-semialdehyde 2,1-aminomutase (EC 5.4.3.8). Genes: hemL (GCM10007205_16740, A0A8J2XV37)
  (S)-4-amino-5-oxopentanoate = 5-aminolevulinate [RHEA:14265]

Sub-pathway: coproporphyrinogen-III from 5-aminolevulinate
Step 1 of 4: porphobilinogen synthase (EC 4.2.1.24). Genes: hemB (GCM10007205_23320, A0A8J2UPX4)
  2 5-aminolevulinate = porphobilinogen + 2 H2O + H(+) [RHEA:24064]
Step 2 of 4: hydroxymethylbilane synthase (EC 2.5.1.61). Genes: hemC (GCM10007205_26980, A0A8J2UNT0)
  4 porphobilinogen + H2O = hydroxymethylbilane + 4 NH4(+) [RHEA:13185]
Step 3 of 4: uroporphyrinogen-III synthase (EC 4.2.1.75). Genes: GCM10007205_26990 (A0A8J2UPH3)
  hydroxymethylbilane = uroporphyrinogen III + H2O [RHEA:18965]
Step 4 of 4: uroporphyrinogen decarboxylase (EC 4.1.1.37). Genes: hemE (GCM10007205_20620, A0A8J2UPU5)
  uroporphyrinogen III + 4 H(+) = coproporphyrinogen III + 4 CO2 [RHEA:19865]

Sub-pathway: protoporphyrinogen-IX from coproporphyrinogen-III (AdoMet route)
Step 1 of 1: coproporphyrinogen dehydrogenase (EC 1.3.98.3). Genes: GCM10007205_08070 (A0A8J2UK45)
  coproporphyrinogen III + 2 S-adenosyl-L-methionine = protoporphyrinogen IX + 2 5'-deoxyadenosine + 2 L-methionine + 2 CO2 [RHEA:15425]

Sub-pathway: protoporphyrinogen-IX from coproporphyrinogen-III (O2 route)
Step 1 of 1: coproporphyrinogen oxidase (EC 1.3.3.3). Genes: hemF (GCM10007205_24470, A0A8J2ULS7)
  coproporphyrinogen III + O2 + 2 H(+) = protoporphyrinogen IX + 2 CO2 + 2 H2O [RHEA:18257]

Sub-pathway: protoporphyrin-IX from protoporphyrinogen-IX
Step 1 of 1. Genes: GCM10007205_17270 (A0A8J2UKS1)
  protoporphyrinogen IX + 3 A = protoporphyrin IX + 3 AH2 [RHEA:62000]
Step 1 of 1: protoporphyrinogen IX dehydrogenase (quinone) (EC 1.3.5.3). Genes: hemG (GCM10007205_18180, A0A8J2XXD7)
  protoporphyrinogen IX + 3 a ubiquinone = protoporphyrin IX + 3 a ubiquinol [RHEA:63936]
  protoporphyrinogen IX + 3 a quinone = protoporphyrin IX + 3 a quinol [RHEA:65032]
  protoporphyrinogen IX + 3 a menaquinone = protoporphyrin IX + 3 a menaquinol [RHEA:27409]

Pathway: protoporphyrin-IX biosynthesis (porphyrin-containing compound metabolism) in Oxalicibacterium flavum.
